Organism: Acinetobacter amyesii. Proteins placed by automatic annotation (unreviewed entries).

Sub-pathway: CMP-3-deoxy-D-manno-octulosonate from 3-deoxy-D-manno-octulosonate and CTP
Step 1 of 1: 3-deoxy-manno-octulosonate cytidylyltransferase (EC 2.7.7.38). Genes: kdsB (B1202_02245, A0A1T1H6K4)
  3-deoxy-alpha-D-manno-oct-2-ulosonate + CTP = CMP-3-deoxy-beta-D-manno-octulosonate + diphosphate [RHEA:23448]

Pathway: CMP-3-deoxy-D-manno-octulosonate biosynthesis (nucleotide-sugar biosynthesis) in Acinetobacter amyesii.
